# Cellular respiration > oxidative phosphorylation > ATP synthase complex > peripheral MF1 subcomplex > subunit epsilon

Organism: Cenchrus purpureus
Source: MapMan bin assignment (PLAZA 5.0)

Genes assigned to this bin (3):
- GWHGAORA012482
- GWHGAORA032467
- GWHGAORA043898

Identifier: 2.4.6.2.6
Parent bin: Cellular respiration > oxidative phosphorylation > ATP synthase complex > peripheral MF1 subcomplex
